Protoheme biosynthesis in Enterococcus termitis

Class: Porphyrin-containing compound metabolism. Proteins placed by automatic annotation (unreviewed entries).

Member: coproporphyrin ferrochelatase (EC 4.99.1.9). Genes: cpfC (BCR25_07250, A0A1E5GI16)
  Fe-coproporphyrin III + 2 H(+) = coproporphyrin III + Fe(2+) [RHEA:49572]
